Selenocysteinyl-tRNA(Sec) biosynthesis in Helicobacter mehlei

Class: Aminoacyl-tRNA biosynthesis. Proteins placed by automatic annotation (unreviewed entries).

Sub-pathway: L-seryl-tRNA(Sec) from L-serine and tRNA(Sec)
Step 1 of 1: serine--tRNA ligase (EC 6.1.1.11). Genes: serS (FNE76_00080, A0A553V389)
  tRNA(Ser) + L-serine + ATP = L-seryl-tRNA(Ser) + AMP + diphosphate + H(+) [RHEA:12292]
  tRNA(Sec) + L-serine + ATP = L-seryl-tRNA(Sec) + AMP + diphosphate + H(+) [RHEA:42580]

Sub-pathway: selenocysteinyl-tRNA(Sec) from L-seryl-tRNA(Sec) (bacterial route)
Step 1 of 1: L-seryl-tRNA(Sec) selenium transferase (EC 2.9.1.1). Genes: selA (FNE76_05395, A0A553USA5)
  L-seryl-tRNA(Sec) + selenophosphate + H(+) = L-selenocysteinyl-tRNA(Sec) + phosphate [RHEA:22728]
